Organism: Hordeum vulgare
Source: MapMan bin assignment (PLAZA 5.0)

Genes assigned to this bin (1):
- Horvu_MOREX_4H01G502300

MapMan bin: RNA processing > RNA modification > tRNA methylation > tRNA cytidine-methyltransferase (TRM140)
Identifier: 16.5.7.13
Parent bin: RNA processing > RNA modification > tRNA methylation
